Carbon fixation pathways in prokaryotes - Desulfovibrio subterraneus
KEGG pathway dsb00720
Organism: Desulfovibrio subterraneus (Prokaryotes > Bacteria > Thermodesulfobacteriota > Desulfovibrio)
The steps and any description are KEGG's general ones. This genome's genes are matched to them by orthology.
Class: Metabolism > Energy metabolism

Phosphate acetyltransferase-acetate kinase pathway, acetyl-CoA => acetate (module M00579, complete in this genome)
(1) Acetyl-CoA <=> Acetyl phosphate. Acetyl-CoA + Orthophosphate <=> CoA + Acetyl phosphate (R00230, EC 2.3.1.8). Catalysed by phosphate acetyltransferase: pta (LN040_09390).
(2) Acetyl phosphate <=> Acetate. ATP + Acetate <=> ADP + Acetyl phosphate (R00315, EC 2.7.2.1). Catalysed by acetate kinase: LN040_09395.

Reductive citrate cycle (Arnon-Buchanan cycle) (module M00173, partly present)
(1) Acetyl-CoA => Pyruvate. 2 Reduced ferredoxin + Acetyl-CoA + CO2 + 2 H+ <=> 2 Oxidized ferredoxin + Pyruvate + CoA (R01196, EC 1.2.7.1, 1.2.7.11). Catalysed by 2-oxoglutarate/2-oxoacid ferredoxin oxidoreductase subunit alpha: LN040_01520, LN040_04090, LN040_12560, LN040_12630; 2-oxoglutarate/2-oxoacid ferredoxin oxidoreductase subunit beta: LN040_01525, LN040_04085, LN040_12555, LN040_12625; pyruvate-ferredoxin/flavodoxin oxidoreductase: nifJ (LN040_09370). Alternatively: Pyruvate + CoA + Oxidized flavodoxin <=> Acetyl-CoA + CO2 + Reduced flavodoxin (R10866, EC 1.2.8.1). Catalysed by pyruvate-ferredoxin/flavodoxin oxidoreductase: nifJ.
(2) Pyruvate => Phosphoenolpyruvate. ATP + Pyruvate + H2O <=> AMP + Phosphoenolpyruvate + Orthophosphate (R00199, EC 2.7.9.2). Catalysed by pyruvate, water dikinase: LN040_02440, LN040_09620, LN040_09645, LN040_10645, LN040_10660, LN040_14300, LN040_14410.
(3) Phosphoenolpyruvate => Oxaloacetate. Reaction R00345. No gene is listed for this step.
  Alternative to steps 2-3: Pyruvate => Oxaloacetate. ATP + Pyruvate + HCO3- <=> ADP + Orthophosphate + Oxaloacetate (R00344, EC 6.4.1.1). Catalysed by pyruvate carboxylase: LN040_02435.
(4) Oxaloacetate => (S)-Malate. Reaction R00342. No gene is listed for this step.
(5) (S)-Malate <=> Fumarate. (S)-Malate <=> Fumarate + H2O (R01082, EC 4.2.1.2). Catalysed by fumarate hydratase subunit alpha: LN040_12015; fumarate hydratase subunit beta: LN040_12010; fumarate hydratase, class II: fumC (LN040_13725).
(6) Fumarate <=> Succinate. Quinone + Succinate <=> Hydroquinone + Fumarate (R02164, EC 1.3.5.1). Catalysed by succinate dehydrogenase flavoprotein subunit: LN040_12025; succinate dehydrogenase iron-sulfur subunit: LN040_12020; succinate dehydrogenase subunit C: LN040_12030.
(7) Succinate => Succinyl-CoA. ATP + Succinate + CoA <=> ADP + Orthophosphate + Succinyl-CoA (R00405, EC 6.2.1.5). Catalysed by succinyl-CoA synthetase alpha subunit: sucD (LN040_01260).
(8) Succinyl-CoA => 2-Oxoglutarate. 2 Reduced ferredoxin + Succinyl-CoA + CO2 + 2 H+ <=> 2 Oxidized ferredoxin + 2-Oxoglutarate + CoA (R01197, EC 1.2.7.11, 1.2.7.3). Catalysed by 2-oxoglutarate/2-oxoacid ferredoxin oxidoreductase subunit alpha: LN040_01520, LN040_04090, LN040_12560, LN040_12630; 2-oxoglutarate/2-oxoacid ferredoxin oxidoreductase subunit beta: LN040_01525, LN040_04085, LN040_12555, LN040_12625; 2-oxoglutarate ferredoxin oxidoreductase subunit delta: LN040_01515, LN040_12565, LN040_12635; 2-oxoglutarate ferredoxin oxidoreductase subunit gamma: LN040_01530, LN040_12550, LN040_12620.
(9) 2-Oxoglutarate => Isocitrate. Isocitrate + NADP+ <=> 2-Oxoglutarate + CO2 + NADPH + H+ (R00267, EC 1.1.1.42). Catalysed by isocitrate dehydrogenase: icd (LN040_13915).
(10) Isocitrate => cis-Aconitate. Isocitrate <=> cis-Aconitate + H2O (R01900, EC 4.2.1.3). Catalysed by aconitate hydratase A / 2-methylisocitrate dehydratase: LN040_05620.
(11) cis-Aconitate => Citrate. Citrate <=> cis-Aconitate + H2O (R01325, EC 4.2.1.3). Catalysed by aconitate hydratase A / 2-methylisocitrate dehydratase: LN040_05620.
(12) Citrate => (3S)-Citryl-CoA. Reaction R01322. No gene is listed for this step.
(13) (3S)-Citryl-CoA => Oxaloacetate + Acetyl-CoA. Reaction R00354. No gene is listed for this step.

Reductive acetyl-CoA pathway (Wood-Ljungdahl pathway) (module M00377, partly present)
(1) CO2 => CO. CO + H2O + 2 Oxidized ferredoxin <=> CO2 + 2 Reduced ferredoxin + 2 H+ (R07157, EC 1.2.7.4). Catalysed by anaerobic carbon-monoxide dehydrogenase iron sulfur subunit: LN040_02185; anaerobic carbon-monoxide dehydrogenase catalytic subunit: cooS (LN040_10065), cooS (LN040_11210), LN040_11220.
(2) From the substrate of step 1: CO2 => Formate. Reaction R00134 or R12754. No gene is listed for this step.
(3) Formate + Tetrahydrofolate => 10-Formyltetrahydrofolate. Tetrahydrofolate + Formate + ATP <=> ADP + Orthophosphate + 10-Formyltetrahydrofolate (R00943, EC 6.3.4.3). Catalysed by formate--tetrahydrofolate ligase: LN040_16545.
(4) 10-Formyltetrahydrofolate => 5,10-Methenyltetrahydrofolate. 5,10-Methenyltetrahydrofolate + H2O <=> 10-Formyltetrahydrofolate + H+ (R01655, EC 3.5.4.9). Catalysed by methylenetetrahydrofolate dehydrogenase (NADP+) / methenyltetrahydrofolate cyclohydrolase: folD (LN040_16550).
(5) 5,10-Methenyltetrahydrofolate => 5,10-Methylenetetrahydrofolate. 5,10-Methylenetetrahydrofolate + NADP+ <=> 5,10-Methenyltetrahydrofolate + NADPH (R01220, EC 1.5.1.5). Catalysed by methylenetetrahydrofolate dehydrogenase (NADP+) / methenyltetrahydrofolate cyclohydrolase: folD.
(6) 5,10-Methylenetetrahydrofolate => 5-Methyltetrahydrofolate. 5-Methyltetrahydrofolate + NAD+ <=> 5,10-Methylenetetrahydrofolate + NADH + H+ (R07168, EC 1.5.1.54). Catalysed by methylenetetrahydrofolate reductase (NADH): metF (LN040_03345).
(7) CO + 5-Methyltetrahydrofolate => Tetrahydrofolate + Acetyl-CoA. Reaction R02289 then R08433 or R10243. No gene is listed for this step.

Further reactions
  Acetyl-CoA => Malonyl-CoA. ATP + Acetyl-CoA + HCO3- <=> ADP + Orthophosphate + Malonyl-CoA (R00742, EC 6.4.1.2). Catalysed by acetyl-CoA carboxylase carboxyl transferase subunit alpha: LN040_00455.
  Acetate => Acetyl-CoA. ATP + Acetate + CoA <=> AMP + Diphosphate + Acetyl-CoA (R00235, EC 6.2.1.1). Catalysed by acetyl-CoA synthetase: LN040_00015, acs (LN040_06115), acs (LN040_14355).

Modules complete in this genome
  Phosphate acetyltransferase-acetate kinase pathway, acetyl-CoA => acetate (M00579)
